Glutathione metabolism in Paraburkholderia sediminicola LMG 24238
Subsystem of AGORA2 Paraburkholderia sediminicola LMG 24238, a genome-scale metabolic model of Paraburkholderia sediminicola LMG 24238, version 2.01. It holds 7 reactions and 14 genes.
Reactions are grouped by the subsystem they have in other AGORA2 strains.

1. (5-Glutamyl)-peptide:amino-acid 5-glutamyltransferase (5GLUP5T1), EC 2.3.2.2
   L-3-Cyanoalanine + L-glutamate + H+ <-> gamma-Glutamyl-beta-cyanoalanine + H2O  (cytoplasm)
   Genes: BLT79_RS13895 or BLT79_RS24300 or BLT79_RS29350 or BLT79_RS19160 or BLT79_RS09395

2. (5-Glutamyl)-peptide:amino-acid 5-glutamyltransferase (5GLUP5T2), EC 2.3.2.2
   L-3-Cyanoalanine + L-glutamate + 2 H+ -> gamma-Glutamyl-3-aminopropiononitrile + CO2 + H2O  (cytoplasm)
   Genes: BLT79_RS13895 or BLT79_RS24300 or BLT79_RS29350 or BLT79_RS19160 or BLT79_RS09395

3. Alanyl Aminopeptidase (Cys-Gly) (AMPTASECG), EC 3.4.11.1, 3.4.11.2, 3.4.11.23, 3.4.13.-, 3.4.13.18
   L-cysteinylglycine + H2O -> L-cysteine + Glycine  (cytoplasm)
   Genes: BLT79_RS21435 or BLT79_RS07270 or BLT79_RS28340 or BLT79_RS05600 or BLT79_RS02755 or BLT79_RS02370 or BLT79_RS02370

4. Gamma-Glutamylcysteine Synthetase (GLUCYS), EC 6.3.2.2
   ATP + L-cysteine + L-glutamate -> ADP + gamma-L-Glutamyl-L-cysteine + H+ + phosphate  (cytoplasm)
   Genes: BLT79_RS06835

5. Glutathione Synthetase (GTHS), EC 6.3.2.3
   ATP + gamma-L-Glutamyl-L-cysteine + Glycine -> ADP + Reduced glutathione + H+ + phosphate  (cytoplasm)
   Genes: BLT79_RS14830

6. Glutathione Peroxidase (GTHP), EC 1.11.1.9
   2 Reduced glutathione + Hydrogen peroxide -> Oxidized glutathione + 2 H2O  (cytoplasm)
   Genes: BLT79_RS07200

7. Gamma-glutamyltransferase (GGTA), EC 2.3.2.2
   L-cysteinylglycine + L-glutamate -> Reduced glutathione + H2O  (cytoplasm)
   Genes: BLT79_RS24300 or BLT79_RS13895 or BLT79_RS09395 or BLT79_RS19160 or BLT79_RS29350